Pathway: Rheumatoid arthritis - Castor canadensis (American beaver)
KEGG pathway ccan05323
Organism: Castor canadensis (American beaver) (Eukaryotes > Animals > Mammals > Rodents)
The steps and any description are KEGG's general ones. This genome's genes are matched to them by orthology.
Class: Human Diseases > Immune disease

Interactions and regulation (reference wiring, genes placed by orthology)
  Cd80/Cd86 activates Cd28 and Ctla4.
  Vegfa activates Flt1.
  Angpt1 binds Tek.
  Itgal/Itgb2/109702039 [ITGB2] binds Icam1.
  Tlr2/Tlr4 indirectly activates Jun/Fos.
  Tnfsf11 activates Tnfrsf11a.

Genes
  109683411: cathepsin L1-like [K01365; EC 3.4.22.15]
  109683413: cathepsin L1-like isoform X1 [K01365; EC 3.4.22.15]
  109687922: cathepsin L1-like [K01365; EC 3.4.22.15]
  109687925: LOW QUALITY PROTEIN: cathepsin L1-like [K01365; EC 3.4.22.15]
  109696440: cathepsin L1-like [K01365; EC 3.4.22.15]
  Ctsk (109681204): cathepsin K isoform X1 [K01371; EC 3.4.22.38]
  Mmp1 (109689286): interstitial collagenase isoform X1 [K01388; EC 3.4.24.7]
  109689285: stromelysin-1-like [K01394; EC 3.4.24.17]
  Atp6v1h (109687455): V-type proton ATPase subunit H isoform X1 [K02144]
  Atp6v1a (109698026): V-type proton ATPase catalytic subunit A [K02145; EC 7.1.2.2]
  Atp6v0d1 (109691245): V-type proton ATPase subunit d 1 [K02146]
  Atp6v0d2 (109696209): LOW QUALITY PROTEIN: V-type proton ATPase subunit d 2 [K02146]
  Atp6v1b2 (109696641): V-type proton ATPase subunit B, brain isoform [K02147]
  Atp6v1b1 (109697377): LOW QUALITY PROTEIN: V-type proton ATPase subunit B, kidney isoform [K02147]
  Atp6v1c2 (109677728): V-type proton ATPase subunit C 2 [K02148]
  109691694: V-type H+-transporting ATPase subunit C [K02148]
  Atp6v1c1 (109694262): V-type proton ATPase subunit C 1 [K02148]
  Atp6v1d (109699488): V-type proton ATPase subunit D [K02149]
  Atp6v1e1 (109678224): V-type proton ATPase subunit E 1 [K02150]
  Atp6v1e2 (109700148): LOW QUALITY PROTEIN: V-type proton ATPase subunit E 2 [K02150]
  Atp6v1f (109683922): V-type proton ATPase subunit F [K02151]
  Atp6v1g3 (109678485): V-type proton ATPase subunit G 3 [K02152]
  Atp6v1g2 (109690390): V-type proton ATPase subunit G 2 isoform X1 [K02152]
  Atp6v1g1 (109701311): V-type proton ATPase subunit G 1 [K02152]
  Atp6v0e2 (109692656): V-type proton ATPase subunit e 2 [K02153]
  Atp6v0e1 (109699118): V-type proton ATPase subunit e 1 [K02153]
  Atp6v0a2 (109684877): V-type proton ATPase 116 kDa subunit a [K02154]
  Atp6v0a1 (109687326): LOW QUALITY PROTEIN: V-type proton ATPase 116 kDa subunit a [K02154]
  Tcirg1 (109692077): V-type proton ATPase 116 kDa subunit a isoform X1 [K02154]
  Atp6v0c (109689939): V-type proton ATPase 16 kDa proteolipid subunit [K02155]
  Tnf (109690391): tumor necrosis factor isoform X1 [K03156]
  Ltb (109690383): lymphotoxin-beta isoform X1 [K03157]
  Atp6v0b (109695496): LOW QUALITY PROTEIN: V-type proton ATPase 21 kDa proteolipid subunit [K03661]
  Atp6ap1 (109691912): LOW QUALITY PROTEIN: V-type proton ATPase subunit S1 [K03662]
  Fos (109694000): proto-oncogene c-Fos [K04379]
  Il1a (109702296): interleukin-1 alpha [K04383]
  Jun (109700777): transcription factor AP-1 [K04448]
  Il1b (109701168): interleukin-1 beta isoform X1 [K04519]
  Ifng (109676142): interferon gamma [K04687]
  Flt1 (109694691): vascular endothelial growth factor receptor 1 isoform X1 [K05096; EC 2.7.10.1]
  Tek (109686627): angiopoietin-1 receptor isoform X1 [K05121; EC 2.7.10.1]
  Tnfrsf11a (109685497): tumor necrosis factor receptor superfamily member 11A [K05147]
  Pth (109687537): parathyroid hormone [K05261]
  Il6 (109679557): interleukin-6 [K05405]
  Ccl3l3 (109683317): C-C motif chemokine 3-like 1 [K05408]
  Cd80 (109694534): T-lymphocyte activation antigen CD80 [K05412]
  Cd86 (109682249): T-lymphocyte activation antigen CD86 [K05413]
  Il11 (109696637): interleukin-11 [K05417]
  Il23a (109686122): interleukin-23 subunit alpha [K05426]
  Csf2 (109678566): granulocyte-macrophage colony-stimulating factor [K05427]
  Il15 (109701381): interleukin-15 [K05433]
  Vegfa (109682127): vascular endothelial growth factor A isoform X1 [K05448]
  Csf1 (109694805): macrophage colony-stimulating factor 1 [K05453]
  Angpt1 (109702790): angiopoietin 1 [K05465]
  Tnfsf11 (109700348): tumor necrosis factor ligand superfamily member 11 [K05473]
  Tnfsf13 (109674729): tumor necrosis factor ligand superfamily member 13 isoform X1 [K05475]
  Tnfsf13b (109699343): tumor necrosis factor ligand superfamily member 13B [K05476]
  Il18 (109699439): interleukin-18 isoform X1 [K05482]
  Il17a (109679712): interleukin-17A [K05489]
  109691926: C-X-C motif chemokine 1/2/3 [K05505]
  109700067: C-X-C motif chemokine 1/2/3 [K05505]
  109691921: C-X-C motif chemokine 5/6 [K05506]
  Itgal (109683028): integrin alpha-L isoform X1 [K05718]
  Itgb2 (109694990): integrin beta-2 isoform X1 [K06464]
  109702039: integrin beta-2-like [K06464]
  Cd28 (109694003): T-cell-specific surface glycoprotein CD28 [K06470]
  Icam1 (109693172): intercellular adhesion molecule 1 [K06490]
  Ctla4 (109674452): cytotoxic T-lymphocyte protein 4 [K06538]
  109674664: MHC class II antigen [K06752]
  109674665: MHC class II antigen [K06752]
  109674702: MHC class II antigen [K06752]
  109674703: MHC class II antigen [K06752]
  109685982: MHC class II antigen [K06752]
  109686673: MHC class II antigen [K06752]
  109686675: MHC class II antigen [K06752]
  109686676: MHC class II antigen [K06752]
  109686704: MHC class II antigen [K06752]
  109686705: MHC class II antigen [K06752]
  109695178: MHC class II antigen [K06752]
  109695186: MHC class II antigen [K06752]
  109695196: MHC class II antigen [K06752]
  109677916: uncharacterized protein LOC109677916 [K06856]
  Cxcl8 (109691927): interleukin-8 [K10030]
  Cxcl12 (109700677): stromal cell-derived factor 1 isoform X1 [K10031]
  Tlr2 (109701180): toll-like receptor 2 [K10159]
  Tlr4 (109700701): toll-like receptor 4 isoform X1 [K10160]
  Ccl5 (109693487): C-C motif chemokine 5 [K12499]
  Tgfb1 (109685632): transforming growth factor beta-1 [K13375]
  Tgfb2 (109698650): transforming growth factor beta-2 isoform X1 [K13376]
  Tgfb3 (109686152): transforming growth factor beta-3 [K13377]
  Acp5 (109701066): tartrate-resistant acid phosphatase type 5 [K14379; EC 3.1.3.2]
  109674458: C-C motif chemokine 2-like [K14624]
  109674461: eotaxin-like [K14624]
  Ccl20 (109675896): C-C motif chemokine 20 [K14625]
